Glutamine biosynthesis in Lysinibacillus sphaericus DSM 28

Genome GCF_002982115.1 (Bacilli); 3 of 6 orthologous groups present.

- GdhA, Glutamate dehydrogenase (COG0334; EC 1.4.1.2;EC 1.4.1.4): LS41612_RS05540 (WP_024364887.1, 414 aa), LS41612_RS09230 (WP_024361159.1, 364 aa), LS41612_RS14645 (WP_024363410.1, 457 aa)
  L-glutamate + NAD(+) + H2O = 2-oxoglutarate + NH4(+) + NADH + H(+); L-glutamate + NADP(+) + H2O = 2-oxoglutarate + NH4(+) + NADPH + H(+)
- GlnA, Glutamine synthetase (COG0174; EC 6.3.1.2): LS41612_RS16545 (WP_024361470.1, 444 aa), LS41612_RS17260 (WP_024361926.1, 444 aa)
  L-glutamate + NH4(+) + ATP = L-glutamine + ADP + phosphate + H(+)
- GltD, NADPH-dependent glutamate synthase small chain (COG0493; EC 1.4.1.13): LS41612_RS15390 (WP_080653387.1, 455 aa)
  2 L-glutamate + NADP(+) = L-glutamine + 2-oxoglutarate + NADPH + H(+)
Not found in this genome: GltB1 (COG0067), GltB2 (COG0069), GltB3 (COG0070)
